SRR22360831_bin.6 (ParkinsonLab/Chicken_microbiome), a genome-scale metabolic model of Candidatus Gallimonas intestinigallinarum: subsystems with one or two reactions (part 2 of 2)

pentose phosphate pathway (partial)
1. D-Ribulose-5-phosphate 3-epimerase, EC 5.1.3.1
   D-Ribulose5-phosphate <-> D-Xylulose5-phosphate  (cytosol)
   Genes: k141_75182_4842_4219
2. Ribulose Phosphate 3 Epimerase, EC 5.1.3.1
   L-ribulose-5-phosphate <-> L-Xylulose 5-phosphate  (cytosol)
   Genes: k141_75182_4842_4219

trehalose degradation VI (periplasmic)
1. D-glucose 1-epimerase, EC 5.1.3.3
   D-Glucose <-> beta-D-Glucose  (cytosol)
   Genes: k141_69388_3538_4569
2. aldose-1-epimerase, EC 5.1.3.3
   beta D-Galactose <-> Galactose  (cytosol)
   Genes: k141_69388_3538_4569

tetrahydrofolate salvage from 5,10-methenyltetrahydrofolate
1. 5,10-Methenyltetrahydrofolate 5-hydrolase(decyclizing), EC 3.5.4.9
   H2O + 5-10-Methenyltetrahydrofolate <-> H+ + 10-Formyltetrahydrofolate  (cytosol)
   Genes: k141_60068_10189_9359

chorismate biosynthesis from 3-dehydroquinate
1. Phosphoenolpyruvate:3-phosphoshikimate 5-O-(1-carboxyvinyl)-transferase, EC 2.5.1.19
   Phosphoenolpyruvate + 3-phosphoshikimate <-> Phosphate + 5-O--1-Carboxyvinyl-3-phosphoshikimate  (cytosol)
   Genes: k141_31501_1214_3
2. 5-O-(1-Carboxyvinyl)-3-phosphoshikimate phosphate-lyase (chorismate-forming), EC 4.2.3.5, 4.6.1.4
   5-O--1-Carboxyvinyl-3-phosphoshikimate -> Phosphate + Chorismate  (cytosol)
   Genes: k141_42645_2849_3967

L-tyrosine biosynthesis II
1. L-arogenate:2-oxoglutarate aminotransferase, EC 2.6.1.78
   Oxaloacetate + Pretyrosine <-> L-Aspartate + Prephenate  (cytosol)
   Genes: k141_112927_1491_2630 or k141_77009_7938_6916
2. L-arogenate:2-oxoglutarate aminotransferase, EC 2.6.1.79
   2-Oxoglutarate + Pretyrosine <-> L-Glutamate + Prephenate  (cytosol)
   Genes: k141_112927_1494_2639 or k141_77009_7938_6916

L-phenylalanine biosynthesis II
1. L-arogenate:2-oxoglutarate aminotransferase, EC 2.6.1.78
   Oxaloacetate + Pretyrosine <-> L-Aspartate + Prephenate  (cytosol)
   Genes: k141_112927_1491_2630 or k141_77009_7938_6916
2. L-arogenate:2-oxoglutarate aminotransferase, EC 2.6.1.79
   2-Oxoglutarate + Pretyrosine <-> L-Glutamate + Prephenate  (cytosol)
   Genes: k141_112927_1494_2639 or k141_77009_7938_6916

L-tyrosine biosynthesis III
1. L-arogenate:2-oxoglutarate aminotransferase, EC 2.6.1.78
   Oxaloacetate + Pretyrosine <-> L-Aspartate + Prephenate  (cytosol)
   Genes: k141_112927_1491_2630 or k141_77009_7938_6916
2. L-arogenate:2-oxoglutarate aminotransferase, EC 2.6.1.79
   2-Oxoglutarate + Pretyrosine <-> L-Glutamate + Prephenate  (cytosol)
   Genes: k141_112927_1494_2639 or k141_77009_7938_6916

3-dehydroquinate biosynthesis I
1. Phosphoenolpyruvate:D-erythrose-4-phosphate C-(1-carboxyvinyl)transferase (phosphate hydrolysing, 2-carboxy-2-oxoethyl-forming), EC 2.5.1.54, 4.1.2.15
   H2O + Phosphoenolpyruvate + D-Erythrose4-phosphate -> Phosphate + DAHP  (cytosol)
   Genes: k141_94454_1942_2952

L-rhamnose degradation I
1. ATP:L-xylulose 1-phosphotransferase, EC 2.7.1.5
   ATP + L-Lyxulose -> H+ + ADP + L-Xylulose 1-phosphate  (cytosol)
   Genes: k141_25392_4945_6234
2. ATP:L-rhamnulose 1-phosphotransferase, EC 2.7.1.5
   ATP + L-Rhamnulose -> H+ + ADP + L-Rhamnulose 1-phosphate  (cytosol)
   Genes: k141_25392_4945_6234

L-lysine biosynthesis V
1. L-2-Aminoadipate:2-oxoglutarate aminotransferase, EC 2.6.1.39
   2-Oxoglutarate + L-2-Aminoadipate <-> L-Glutamate + 2-Oxoadipate  (cytosol)
   Genes: k141_112927_1494_2645 or k141_77009_7938_6916

L-lysine degradation V
1. L-2-Aminoadipate:2-oxoglutarate aminotransferase, EC 2.6.1.39
   2-Oxoglutarate + L-2-Aminoadipate <-> L-Glutamate + 2-Oxoadipate  (cytosol)
   Genes: k141_112927_1494_2645 or k141_77009_7938_6916

Entner-Doudoroff shunt
1. 6-Phospho-D-gluconate hydro-lyase(2-dehydro-3-deoxy-6-phospho-D-gluconate-forming), EC 4.2.1.12
   6-Phospho-D-gluconate -> H2O + 2-Keto-3-deoxy-6-phosphogluconate  (cytosol)
   Genes: k141_29537_1788_136
2. 6-Phospho-D-gluconate hydro-lyase(2-dehydro-3-deoxy-6-phospho-D-gluconate-forming), EC 4.2.1.12
   6-Phospho-D-gluconate -> H2O + 2-Dehydro-3-deoxy-D-galactonate 6-phosphate  (cytosol)
   Genes: k141_29537_1788_136

peptidoglycan recycling I
1. D-Glucosamine 1-phosphate 1,6-phosphomutase, EC 5.4.2.10
   D-Glucosamine1-phosphate <-> D-Glucosamine phosphate  (cytosol)
   Genes: k141_14598_1174_2421

chitin derivatives degradation
1. N-Acetyl-D-glucosamine 1-phosphate 1,6-phosphomutase, EC 5.4.2.3, 2.7.5.2
   N-Acetyl-D-glucosamine 6-phosphate <-> N-Acetyl-D-glucosamine1-phosphate  (cytosol)
   Genes: k141_14598_1174_2421

glycerol degradation III
1. Propane-1,3-diol:NAD+ 1-oxidoreductase, EC 1.1.1.202
   H+ + NADH + Propanal <-> NAD + Optal  (cytosol)
   Genes: k141_96512_1487_348
2. propane-1,3-diol:NAD+ 1-oxidoreductase, EC 1.1.1.202
   NAD + 1,3-Propanediol <-> H+ + NADH + 3-Hydroxypropanal  (cytosol)
   Genes: k141_96512_1487_348

D-xylose degradation IV
1. D-Xylonate hydro-lyase, EC 4.2.1.82
   D-Xylonate -> H2O + 2-Dehydro-3-deoxy-D-xylonate  (cytosol)
   Genes: k141_29537_1788_136

D-xylose degradation V
1. D-Xylonate hydro-lyase, EC 4.2.1.82
   D-Xylonate -> H2O + 2-Dehydro-3-deoxy-D-xylonate  (cytosol)
   Genes: k141_29537_1788_136

D-xylose degradation VI
1. D-Xylonate hydro-lyase, EC 4.2.1.82
   D-Xylonate -> H2O + 2-Dehydro-3-deoxy-D-xylonate  (cytosol)
   Genes: k141_29537_1788_136

L-arabinose degradation III
1. L-Arabinonate hydro-lyase, EC 4.2.1.25
   L-Arabinonate -> H2O + 2-Dehydro-3-deoxy-L-pentonate  (cytosol)
   Genes: k141_29537_1788_136

L-arabinose degradation V
1. L-Arabinonate hydro-lyase, EC 4.2.1.25
   L-Arabinonate -> H2O + 2-Dehydro-3-deoxy-L-pentonate  (cytosol)
   Genes: k141_29537_1788_136

1,2-propanediol biosynthesis from lactate (engineered)
1. Propane-1,2-diol:NAD+ 1-oxidoreductase, EC 1.1.1.21, 1.1.1.139
   NADP + 1,2-Propanediol <-> H+ + NADPH + Lactaldehyde  (cytosol)
   Genes: k141_111667_5526_4591 or k141_12864_665_1627
2. Propane-1,2-diol:NAD+ 1-oxidoreductase, EC 1.1.1.21, 1.1.1.139
   NADP + (2S)-propane-1,2-diol <-> H+ + NADPH + L-Lactaldehyde  (cytosol)
   Genes: k141_111667_5526_4591 or k141_12864_665_1627

m-cresol degradation
1. Phenylethylalcohol:NAD+ oxidoreductase, EC 1.1.1.1
   NAD + 2-phenylethanol <-> H+ + NADH + alpha-Tolualdehyde  (cytosol)
   Genes: k141_96512_1487_348
2. 4-Hydroxyphenylethanol:NAD+ oxidoreductase, EC 1.1.1.1
   NAD + Tyrosol <-> H+ + NADH + 4-Hydroxyphenylacetaldehyde  (cytosol)
   Genes: k141_96512_1487_348

1,3-dimethylbenzene degradation to 3-methylbenzoate
1. Phenylethylalcohol:NAD+ oxidoreductase, EC 1.1.1.1
   NAD + 2-phenylethanol <-> H+ + NADH + alpha-Tolualdehyde  (cytosol)
   Genes: k141_96512_1487_348
2. 4-Hydroxyphenylethanol:NAD+ oxidoreductase, EC 1.1.1.1
   NAD + Tyrosol <-> H+ + NADH + 4-Hydroxyphenylacetaldehyde  (cytosol)
   Genes: k141_96512_1487_348

1,4-dimethylbenzene degradation to 4-methylbenzoate
1. Phenylethylalcohol:NAD+ oxidoreductase, EC 1.1.1.1
   NAD + 2-phenylethanol <-> H+ + NADH + alpha-Tolualdehyde  (cytosol)
   Genes: k141_96512_1487_348
2. 4-Hydroxyphenylethanol:NAD+ oxidoreductase, EC 1.1.1.1
   NAD + Tyrosol <-> H+ + NADH + 4-Hydroxyphenylacetaldehyde  (cytosol)
   Genes: k141_96512_1487_348

3-chlorotoluene degradation II
1. Phenylethylalcohol:NAD+ oxidoreductase, EC 1.1.1.1
   NAD + 2-phenylethanol <-> H+ + NADH + alpha-Tolualdehyde  (cytosol)
   Genes: k141_96512_1487_348
2. 4-Hydroxyphenylethanol:NAD+ oxidoreductase, EC 1.1.1.1
   NAD + Tyrosol <-> H+ + NADH + 4-Hydroxyphenylacetaldehyde  (cytosol)
   Genes: k141_96512_1487_348

2,5-xylenol and 3,5-xylenol degradation
1. Phenylethylalcohol:NAD+ oxidoreductase, EC 1.1.1.1
   NAD + 2-phenylethanol <-> H+ + NADH + alpha-Tolualdehyde  (cytosol)
   Genes: k141_96512_1487_348
2. 4-Hydroxyphenylethanol:NAD+ oxidoreductase, EC 1.1.1.1
   NAD + Tyrosol <-> H+ + NADH + 4-Hydroxyphenylacetaldehyde  (cytosol)
   Genes: k141_96512_1487_348

toluene degradation to benzoate
1. Phenylethylalcohol:NAD+ oxidoreductase, EC 1.1.1.1
   NAD + 2-phenylethanol <-> H+ + NADH + alpha-Tolualdehyde  (cytosol)
   Genes: k141_96512_1487_348
2. 4-Hydroxyphenylethanol:NAD+ oxidoreductase, EC 1.1.1.1
   NAD + Tyrosol <-> H+ + NADH + 4-Hydroxyphenylacetaldehyde  (cytosol)
   Genes: k141_96512_1487_348

dTDP-D-forosamine biosynthesis
1. dTDPglucose 4,6-hydro-lyase, EC 4.2.1.46
   dTDPglucose -> H2O + dTDP-4-oxo-6-deoxy-D-glucose  (cytosol)
   Genes: k141_33146_616_1596

dTDP-D-desosamine biosynthesis
1. dTDPglucose 4,6-hydro-lyase, EC 4.2.1.46
   dTDPglucose -> H2O + dTDP-4-oxo-6-deoxy-D-glucose  (cytosol)
   Genes: k141_33146_616_1596

dTDP-3-acetamido-alpha-D-fucose biosynthesis
1. dTDPglucose 4,6-hydro-lyase, EC 4.2.1.46
   dTDPglucose -> H2O + dTDP-4-oxo-6-deoxy-D-glucose  (cytosol)
   Genes: k141_33146_616_1596

dTDP-D-olivose, dTDP-D-oliose and dTDP-D-mycarose biosynthesis
1. dTDPglucose 4,6-hydro-lyase, EC 4.2.1.46
   dTDPglucose -> H2O + dTDP-4-oxo-6-deoxy-D-glucose  (cytosol)
   Genes: k141_33146_616_1596

dTDP-L-olivose biosynthesis
1. dTDPglucose 4,6-hydro-lyase, EC 4.2.1.46
   dTDPglucose -> H2O + dTDP-4-oxo-6-deoxy-D-glucose  (cytosol)
   Genes: k141_33146_616_1596

dTDP-L-mycarose biosynthesis
1. dTDPglucose 4,6-hydro-lyase, EC 4.2.1.46
   dTDPglucose -> H2O + dTDP-4-oxo-6-deoxy-D-glucose  (cytosol)
   Genes: k141_33146_616_1596

dTDP-L-megosamine biosynthesis
1. dTDPglucose 4,6-hydro-lyase, EC 4.2.1.46
   dTDPglucose -> H2O + dTDP-4-oxo-6-deoxy-D-glucose  (cytosol)
   Genes: k141_33146_616_1596

dTDP-4-O-demethyl-beta-L-noviose biosynthesis
1. dTDPglucose 4,6-hydro-lyase, EC 4.2.1.46
   dTDPglucose -> H2O + dTDP-4-oxo-6-deoxy-D-glucose  (cytosol)
   Genes: k141_33146_616_1596

dTDP-D-beta-fucofuranose biosynthesis
1. dTDPglucose 4,6-hydro-lyase, EC 4.2.1.46
   dTDPglucose -> H2O + dTDP-4-oxo-6-deoxy-D-glucose  (cytosol)
   Genes: k141_33146_616_1596

dTDP-N-acetylthomosamine biosynthesis
1. dTDPglucose 4,6-hydro-lyase, EC 4.2.1.46
   dTDPglucose -> H2O + dTDP-4-oxo-6-deoxy-D-glucose  (cytosol)
   Genes: k141_33146_616_1596

dTDP-N-acetylviosamine biosynthesis
1. dTDPglucose 4,6-hydro-lyase, EC 4.2.1.46
   dTDPglucose -> H2O + dTDP-4-oxo-6-deoxy-D-glucose  (cytosol)
   Genes: k141_33146_616_1596

dTDP-3-acetamido-3,6-dideoxy-alpha-D-glucose biosynthesis
1. dTDPglucose 4,6-hydro-lyase, EC 4.2.1.46
   dTDPglucose -> H2O + dTDP-4-oxo-6-deoxy-D-glucose  (cytosol)
   Genes: k141_33146_616_1596

dTDP-6-deoxy-alpha-D-allose biosynthesis
1. dTDPglucose 4,6-hydro-lyase, EC 4.2.1.46
   dTDPglucose -> H2O + dTDP-4-oxo-6-deoxy-D-glucose  (cytosol)
   Genes: k141_33146_616_1596

dTDP-alpha-D-mycaminose biosynthesis
1. dTDPglucose 4,6-hydro-lyase, EC 4.2.1.46
   dTDPglucose -> H2O + dTDP-4-oxo-6-deoxy-D-glucose  (cytosol)
   Genes: k141_33146_616_1596

dTDP-beta-L-4-epi-vancosamine biosynthesis
1. dTDPglucose 4,6-hydro-lyase, EC 4.2.1.46
   dTDPglucose -> H2O + dTDP-4-oxo-6-deoxy-D-glucose  (cytosol)
   Genes: k141_33146_616_1596

dTDP-beta-L-digitoxose biosynthesis
1. dTDPglucose 4,6-hydro-lyase, EC 4.2.1.46
   dTDPglucose -> H2O + dTDP-4-oxo-6-deoxy-D-glucose  (cytosol)
   Genes: k141_33146_616_1596

dTDP-D-ravidosamine and dTDP-4-acetyl-D-ravidosamine biosynthesis
1. dTDPglucose 4,6-hydro-lyase, EC 4.2.1.46
   dTDPglucose -> H2O + dTDP-4-oxo-6-deoxy-D-glucose  (cytosol)
   Genes: k141_33146_616_1596

dTDP-L-daunosamine biosynthesis
1. dTDPglucose 4,6-hydro-lyase, EC 4.2.1.46
   dTDPglucose -> H2O + dTDP-4-oxo-6-deoxy-D-glucose  (cytosol)
   Genes: k141_33146_616_1596

dTDP-sibirosamine biosynthesis
1. dTDPglucose 4,6-hydro-lyase, EC 4.2.1.46
   dTDPglucose -> H2O + dTDP-4-oxo-6-deoxy-D-glucose  (cytosol)
   Genes: k141_33146_616_1596

UDP-N-acetylmuramoyl-pentapeptide biosynthesis II (lysine-containing)
1. UDP-N-acetylmuramate:L-alanine ligase (ADP-forming), EC 6.3.2.8
   ATP + L-Alanine + UDP-MurNAc -> H+ + ADP + Phosphate + UDP-N-acetylmuramoyl-L-alanine  (cytosol)
   Genes: k141_103704_2748_4034
2. UDP-N-acetylmuramoyl-L-alanine:D-glutamate ligase(ADP-forming), EC 6.3.2.9
   ATP + D-Glutamate + UDP-N-acetylmuramoyl-L-alanine -> H+ + ADP + Phosphate + UDP-N-acetylmuramoyl-L-alanyl-D-glutamate  (cytosol)
   Genes: k141_63180_1260_2594

UDP-N-acetylmuramoyl-pentapeptide biosynthesis I (meso-diaminopimelate containing)
1. UDP-N-acetylmuramate:L-alanine ligase (ADP-forming), EC 6.3.2.8
   ATP + L-Alanine + UDP-MurNAc -> H+ + ADP + Phosphate + UDP-N-acetylmuramoyl-L-alanine  (cytosol)
   Genes: k141_103704_2748_4034
2. UDP-N-acetylmuramoyl-L-alanine:D-glutamate ligase(ADP-forming), EC 6.3.2.9
   ATP + D-Glutamate + UDP-N-acetylmuramoyl-L-alanine -> H+ + ADP + Phosphate + UDP-N-acetylmuramoyl-L-alanyl-D-glutamate  (cytosol)
   Genes: k141_63180_1260_2594

PEPTIDOGLYCANSYN-PWY2
1. UDP-N-acetylmuramate:L-alanine ligase (ADP-forming), EC 6.3.2.8
   ATP + L-Alanine + UDP-MurNAc -> H+ + ADP + Phosphate + UDP-N-acetylmuramoyl-L-alanine  (cytosol)
   Genes: k141_103704_2748_4034
2. UDP-N-acetylmuramoyl-L-alanine:D-glutamate ligase(ADP-forming), EC 6.3.2.9
   ATP + D-Glutamate + UDP-N-acetylmuramoyl-L-alanine -> H+ + ADP + Phosphate + UDP-N-acetylmuramoyl-L-alanyl-D-glutamate  (cytosol)
   Genes: k141_63180_1260_2594

D-galactonate degradation
1. D-Galactonate hydro-lyase, EC 4.2.1.140, 4.2.1.6
   D-Galactonate -> H2O + 2-Dehydro-3-deoxy-D-galactonate  (cytosol)
   Genes: k141_29537_1788_136

UDP-N-acetylmuramoyl-pentapeptide biosynthesis III (meso-diaminopimelate containing)
1. UDP-N-acetylmuramate:L-alanine ligase (ADP-forming), EC 6.3.2.8
   ATP + L-Alanine + UDP-MurNAc -> H+ + ADP + Phosphate + UDP-N-acetylmuramoyl-L-alanine  (cytosol)
   Genes: k141_103704_2748_4034

galactitol degradation
1. ATP:D-tagatose-6-phosphate 1-phosphotransferase, EC 2.7.1.11
   ATP + D-Tagatose 6-phosphate -> H+ + ADP + D-Tagatose 1,6-biphosphate  (cytosol)
   Genes: k141_106510_477_1433

lactose and galactose degradation I
1. ATP:D-tagatose-6-phosphate 1-phosphotransferase, EC 2.7.1.11
   ATP + D-Tagatose 6-phosphate -> H+ + ADP + D-Tagatose 1,6-biphosphate  (cytosol)
   Genes: k141_106510_477_1433

fructose degradation
1. ATP:D-tagatose-6-phosphate 1-phosphotransferase, EC 2.7.1.11
   ATP + D-Tagatose 6-phosphate -> H+ + ADP + D-Tagatose 1,6-biphosphate  (cytosol)
   Genes: k141_106510_477_1433

N-acetyl-D-galactosamine degradation
1. ATP:D-tagatose-6-phosphate 1-phosphotransferase, EC 2.7.1.11
   ATP + D-Tagatose 6-phosphate -> H+ + ADP + D-Tagatose 1,6-biphosphate  (cytosol)
   Genes: k141_106510_477_1433

D-galactosamine and N-acetyl-D-galactosamine degradation
1. ATP:D-tagatose-6-phosphate 1-phosphotransferase, EC 2.7.1.11
   ATP + D-Tagatose 6-phosphate -> H+ + ADP + D-Tagatose 1,6-biphosphate  (cytosol)
   Genes: k141_106510_477_1433

D-arabinose degradation I
1. ATP:L-fuculose 1-phosphotransferase, EC 2.7.1.51
   ATP + L-Fuculose -> H+ + ADP + L-Fuculose1-phosphate  (cytosol)
   Genes: k141_25392_4936_6228

fucose degradation
1. ATP:L-fuculose 1-phosphotransferase, EC 2.7.1.51
   ATP + L-Fuculose -> H+ + ADP + L-Fuculose1-phosphate  (cytosol)
   Genes: k141_25392_4936_6228

L-proline biosynthesis I
1. L-glutamate-5-semialdehyde:NADP+ 5-oxidoreductase (phosphorylating), EC 1.2.1.41
   H+ + NADPH + L-Glutamyl 5-phosphate -> Phosphate + NADP + L-Glutamate5-semialdehyde  (cytosol)
   Genes: k141_88654_2660_1611
2. (S)-4-Amino-5-oxopentanoate:NADP+ 5-oxidoreductase, EC 1.2.1.41
   NADPH + L-Glutamyl 1-phosphate -> Phosphate + NADP + L-Glutamate1-semialdehyde  (cytosol)
   Genes: k141_88654_2660_1611

ISOBILE-BIOSYN
1. 3alpha-Hydroxy-5beta-cholanate:NAD+ oxidoreductase, EC 1.1.1.52
   NAD + Lithocholate <-> H+ + NADH + 3-Oxo-5beta-cholanate  (cytosol)
   Genes: k141_50914_1513_41
2. 3alpha-hydroxycholanate dehydrogenase (NAD+) utilizing DCA, EC 1.1.1.52
   NAD + Deoxycholate <-> H+ + NADH + (5beta,12alpha)-12-hydroxy-3-oxocholan-24-oate  (cytosol)
   Genes: k141_50914_1513_41

5-aminoimidazole ribonucleotide biosynthesis I
1. 5-Phospho-D-ribosylamine:glycine ligase (ADP-forming), EC 6.3.4.13, 6.3.1.3
   ATP + Glycine + 5-Phosphoribosylamine -> H+ + ADP + Phosphate + GAR  (cytosol)
   Genes: k141_24079_73_1326

5-aminoimidazole ribonucleotide biosynthesis II
1. 5-Phospho-D-ribosylamine:glycine ligase (ADP-forming), EC 6.3.4.13, 6.3.1.3
   ATP + Glycine + 5-Phosphoribosylamine -> H+ + ADP + Phosphate + GAR  (cytosol)
   Genes: k141_24079_73_1326

L-serine biosynthesis I
1. 3-Phosphoserine:2-oxoglutarate aminotransferase, EC 2.6.1.52
   2-Oxoglutarate + phosphoserine <-> L-Glutamate + 3-Phosphonooxypyruvate  (cytosol)
   Genes: k141_49176_3865_2978
2. O-Phospho-4-hydroxy-L-threonine:2-oxoglutarate aminotransferase, EC 2.6.1.52
   2-Oxoglutarate + 4-(Phosphonooxy)-threonine <-> L-Glutamate + 2-Oxo-3-hydroxy-4-phosphobutanoate  (cytosol)
   Genes: k141_49176_3865_2978

arsenate detoxification I
1. phosphate-transporting ATPase, EC 3.6.3.27, 3.A.1.7.-, 7.3.2.1
   H2O [cytosol] + ATP [cytosol] + Phosphate [extracellular space] -> H+ [cytosol] + ADP [cytosol] + 2 Phosphate [cytosol]
   Genes: k141_106797_591_10
2. ATP phosphohydrolase (ferric-ion-transporting), EC 3.6.3.30, 7.2.2.e
   H2O [cytosol] + ATP [cytosol] + fe3 [extracellular space] -> H+ [cytosol] + ADP [cytosol] + Phosphate [cytosol] + fe3 [cytosol]
   Genes: k141_41207_4060_2810 or k141_98404_108_2303

PI-ABC-TRANS
1. phosphate-transporting ATPase, EC 3.6.3.27, 3.A.1.7.-, 7.3.2.1
   H2O [cytosol] + ATP [cytosol] + Phosphate [extracellular space] -> H+ [cytosol] + ADP [cytosol] + 2 Phosphate [cytosol]
   Genes: k141_106797_591_10

molybdenum cofactor biosynthesis
1. ABC-type manganese permease complex, EC 3.6.3.35, 3.A.1.15.-, 7.2.2.c
   H2O [cytosol] + ATP [cytosol] + Mn2+ [extracellular space] -> H+ [cytosol] + ADP [cytosol] + Phosphate [cytosol] + Mn2+ [cytosol]
   Genes: k141_69388_173_2719

arsenate detoxification III (mycothiol)
1. ATP phosphohydrolase (ferric-ion-transporting), EC 3.6.3.30, 7.2.2.e
   H2O [cytosol] + ATP [cytosol] + fe3 [extracellular space] -> H+ [cytosol] + ADP [cytosol] + Phosphate [cytosol] + fe3 [cytosol]
   Genes: k141_41207_4060_2810 or k141_98404_108_2303

arsenate detoxification II
1. ATP phosphohydrolase (ferric-ion-transporting), EC 3.6.3.30, 7.2.2.e
   H2O [cytosol] + ATP [cytosol] + fe3 [extracellular space] -> H+ [cytosol] + ADP [cytosol] + Phosphate [cytosol] + fe3 [cytosol]
   Genes: k141_41207_4060_2810 or k141_98404_108_2303

roxarsone degradation I
1. ATP phosphohydrolase (ferric-ion-transporting), EC 3.6.3.30, 7.2.2.e
   H2O [cytosol] + ATP [cytosol] + fe3 [extracellular space] -> H+ [cytosol] + ADP [cytosol] + Phosphate [cytosol] + fe3 [cytosol]
   Genes: k141_41207_4060_2810 or k141_98404_108_2303

L-cysteine biosynthesis I
1. O3-acetyl-L-serine:thiosulfate 2-amino-2-carboxyethyltransferase (reducing, L-cysteine-forming), EC 2.5.1.49
   H2S2O3 + O-Acetyl-L-serine + trdrd -> H+ + Acetate + L-Cysteine + Sulfite + trdox  (cytosol)
   Genes: k141_21868_7140_8108

acyl-[acyl-carrier protein] thioesterase pathway
1. Dodecanoyl-[acyl-carrier-protein] hydrolase, EC 3.1.2.21
   H2O + Dodecanoyl-ACP -> H+ + ddca + ACP  (cytosol)
   Genes: k141_98404_108_2303

palmitoleate biosynthesis II (plants and bacteria)
1. Dodecanoyl-[acyl-carrier-protein] hydrolase, EC 3.1.2.21
   H2O + Dodecanoyl-ACP -> H+ + ddca + ACP  (cytosol)
   Genes: k141_98404_108_2303

palmitate biosynthesis II (type II fatty acid synthase)
1. Dodecanoyl-[acyl-carrier-protein] hydrolase, EC 3.1.2.21
   H2O + Dodecanoyl-ACP -> H+ + ddca + ACP  (cytosol)
   Genes: k141_98404_108_2303

cis-vaccenate biosynthesis
1. Dodecanoyl-[acyl-carrier-protein] hydrolase, EC 3.1.2.21
   H2O + Dodecanoyl-ACP -> H+ + ddca + ACP  (cytosol)
   Genes: k141_98404_108_2303

stearate biosynthesis II (bacteria and plants)
1. Dodecanoyl-[acyl-carrier-protein] hydrolase, EC 3.1.2.21
   H2O + Dodecanoyl-ACP -> H+ + ddca + ACP  (cytosol)
   Genes: k141_98404_108_2303

palmitate biosynthesis I (type I fatty acid synthase)
1. Dodecanoyl-[acyl-carrier-protein] hydrolase, EC 3.1.2.21
   H2O + Dodecanoyl-ACP -> H+ + ddca + ACP  (cytosol)
   Genes: k141_98404_108_2303

palmitoleate biosynthesis I (from (5Z)-dodec-5-enoate)
1. Dodecanoyl-[acyl-carrier-protein] hydrolase, EC 3.1.2.21
   H2O + Dodecanoyl-ACP -> H+ + ddca + ACP  (cytosol)
   Genes: k141_98404_108_2303

bacterial bioluminescence
1. Dodecanoyl-[acyl-carrier-protein] hydrolase, EC 3.1.2.21
   H2O + Dodecanoyl-ACP -> H+ + ddca + ACP  (cytosol)
   Genes: k141_98404_108_2303

mycobacterial sulfolipid biosynthesis
1. Dodecanoyl-[acyl-carrier-protein] hydrolase, EC 3.1.2.21
   H2O + Dodecanoyl-ACP -> H+ + ddca + ACP  (cytosol)
   Genes: k141_98404_108_2303

anteiso-branched-chain fatty acid biosynthesis
1. Dodecanoyl-[acyl-carrier-protein] hydrolase, EC 3.1.2.21
   H2O + Dodecanoyl-ACP -> H+ + ddca + ACP  (cytosol)
   Genes: k141_98404_108_2303

odd iso-branched-chain fatty acid biosynthesis
1. Dodecanoyl-[acyl-carrier-protein] hydrolase, EC 3.1.2.21
   H2O + Dodecanoyl-ACP -> H+ + ddca + ACP  (cytosol)
   Genes: k141_98404_108_2303

even iso-branched-chain fatty acid biosynthesis
1. Dodecanoyl-[acyl-carrier-protein] hydrolase, EC 3.1.2.21
   H2O + Dodecanoyl-ACP -> H+ + ddca + ACP  (cytosol)
   Genes: k141_98404_108_2303

PWY-8279
1. Dodecanoyl-[acyl-carrier-protein] hydrolase, EC 3.1.2.21
   H2O + Dodecanoyl-ACP -> H+ + ddca + ACP  (cytosol)
   Genes: k141_98404_108_2303

stearate biosynthesis IV
1. Dodecanoyl-[acyl-carrier-protein] hydrolase, EC 3.1.2.21
   H2O + Dodecanoyl-ACP -> H+ + ddca + ACP  (cytosol)
   Genes: k141_98404_108_2303

pyrimidine deoxyribonucleotide phosphorylation
1. ATP:deoxynucleoside-phosphate phosphotransferase, EC 2.7.4.25, 2.7.4.14, 2.7.4.13
   ATP + Deoxynucleoside phosphate <-> ADP + Deoxynucleoside diphosphate  (cytosol)
   Genes: k141_56531_2717_3382

trans-lycopene biosynthesis II (oxygenic phototrophs and green sulfur bacteria)
1. 7,9,7',9'-tetracis-lycopene cis-trans-isomerase, EC 5.2.1.13
   7,9,7',9'-Tetra-cis-lycopene <-> Lycopene  (cytosol)
   Genes: k141_107608_387_1907

4-amino-2-methyl-5-diphosphomethylpyrimidine biosynthesis
1. 4-amino-2-methyl-5-phosphomethylpyrimidine synthetase, EC 4.1.99.17
   H2O + NAD + AIR -> 4 H+ + 2 Formate + NADH + 4-Amino-5-phosphomethyl-2-methylpyrimidine  (cytosol)
   Genes: k141_25990_271_1566
2. thiC (gene name), EC 4.1.99.17
   S-Adenosyl-L-methionine + AIR -> 2 H+ + Formate + L-Methionine + 4-Amino-5-phosphomethyl-2-methylpyrimidine + CO + 5'-Deoxyadenosine  (cytosol)
   Genes: k141_25990_271_1566

pyruvate to cytochrome bo oxidase electron transfer
1. pyruvic (cytochrome b1) dehydrogenase, EC 1.2.5.1, 1.2.2.2
   H2O + Pyruvate + Ubiquinone-8 -> CO2 + Acetate + Ubiquinol-8  (cytosol)
   Genes: k141_50008_2232_622

pyruvate to cytochrome bd oxidase electron transfer
1. pyruvic (cytochrome b1) dehydrogenase, EC 1.2.5.1, 1.2.2.2
   H2O + Pyruvate + Ubiquinone-8 -> CO2 + Acetate + Ubiquinol-8  (cytosol)
   Genes: k141_50008_2232_622

LNT-DEGRADATION
1. ATP phosphohydrolase (disaccharide-importing), EC 3.6.3.18
   H2O [cytosol] + ATP [cytosol] + TRHL [extracellular space] -> H+ [cytosol] + ADP [cytosol] + Phosphate [cytosol] + TRHL [cytosol]
   Genes: k141_41254_6445_7767
2. ATP phosphohydrolase (disaccharide-importing), EC 3.6.3.18
   H2O [cytosol] + ATP [cytosol] + Stachyose [extracellular space] -> H+ [cytosol] + ADP [cytosol] + Phosphate [cytosol] + Stachyose [cytosol]
   Genes: k141_41254_6445_7767

L-arginine degradation IX (arginine:pyruvate transaminase pathway)
1. L-arginine:pyruvate aminotransferase, EC 2.6.1.84
   Pyruvate + L-Arginine <-> L-Alanine + 2-Oxo-5-guanidinopentanoate  (cytosol)
   Genes: k141_112927_1494_2645

L-alanine biosynthesis III
1. RXN-9787, EC 2.8.1.7
   L-Cysteine + a [ThiI sulfur-carrier protein]-L-cysteine -> L-Alanine + a ThiI persulfide  (cytosol)
   Genes: k141_41178_1444_335
2. RXN-9788, EC 2.8.1.7
   a ThiI persulfide + Adenylated-ThiS-Proteins + 2 Reducedferredoxin -> AMP + a [ThiI sulfur-carrier protein]-L-cysteine + C-terminal Gly-NH-CH(2)-C(O)SH residue + 2 Oxidizedferredoxin  (cytosol)
   Genes: k141_41178_1444_335

molybdopterin biosynthesis
1. RXN-9787, EC 2.8.1.7
   L-Cysteine + a [ThiI sulfur-carrier protein]-L-cysteine -> L-Alanine + a ThiI persulfide  (cytosol)
   Genes: k141_41178_1444_335
2. RXN-9788, EC 2.8.1.7
   a ThiI persulfide + Adenylated-ThiS-Proteins + 2 Reducedferredoxin -> AMP + a [ThiI sulfur-carrier protein]-L-cysteine + C-terminal Gly-NH-CH(2)-C(O)SH residue + 2 Oxidizedferredoxin  (cytosol)
   Genes: k141_41178_1444_335

[2Fe-2S] iron-sulfur cluster biosynthesis
1. RXN-9787, EC 2.8.1.7
   L-Cysteine + a [ThiI sulfur-carrier protein]-L-cysteine -> L-Alanine + a ThiI persulfide  (cytosol)
   Genes: k141_41178_1444_335
2. RXN-9788, EC 2.8.1.7
   a ThiI persulfide + Adenylated-ThiS-Proteins + 2 Reducedferredoxin -> AMP + a [ThiI sulfur-carrier protein]-L-cysteine + C-terminal Gly-NH-CH(2)-C(O)SH residue + 2 Oxidizedferredoxin  (cytosol)
   Genes: k141_41178_1444_335

tRNA-uridine 2-thiolation and selenation (bacteria)
1. RXN-9787, EC 2.8.1.7
   L-Cysteine + a [ThiI sulfur-carrier protein]-L-cysteine -> L-Alanine + a ThiI persulfide  (cytosol)
   Genes: k141_41178_1444_335
2. RXN-9788, EC 2.8.1.7
   a ThiI persulfide + Adenylated-ThiS-Proteins + 2 Reducedferredoxin -> AMP + a [ThiI sulfur-carrier protein]-L-cysteine + C-terminal Gly-NH-CH(2)-C(O)SH residue + 2 Oxidizedferredoxin  (cytosol)
   Genes: k141_41178_1444_335

bis(guanylyl molybdopterin) cofactor sulfurylation
1. RXN-9787, EC 2.8.1.7
   L-Cysteine + a [ThiI sulfur-carrier protein]-L-cysteine -> L-Alanine + a ThiI persulfide  (cytosol)
   Genes: k141_41178_1444_335
2. RXN-9788, EC 2.8.1.7
   a ThiI persulfide + Adenylated-ThiS-Proteins + 2 Reducedferredoxin -> AMP + a [ThiI sulfur-carrier protein]-L-cysteine + C-terminal Gly-NH-CH(2)-C(O)SH residue + 2 Oxidizedferredoxin  (cytosol)
   Genes: k141_41178_1444_335

cytidylyl molybdenum cofactor sulfurylation
1. RXN-9787, EC 2.8.1.7
   L-Cysteine + a [ThiI sulfur-carrier protein]-L-cysteine -> L-Alanine + a ThiI persulfide  (cytosol)
   Genes: k141_41178_1444_335
2. RXN-9788, EC 2.8.1.7
   a ThiI persulfide + Adenylated-ThiS-Proteins + 2 Reducedferredoxin -> AMP + a [ThiI sulfur-carrier protein]-L-cysteine + C-terminal Gly-NH-CH(2)-C(O)SH residue + 2 Oxidizedferredoxin  (cytosol)
   Genes: k141_41178_1444_335

5,6-dimethylbenzimidazole biosynthesis II (anaerobic)
1. 5-hydroxybenzimidazole synthase, EC 4.1.99.23
   NADH + S-Adenosyl-L-methionine + AIR -> H+ + NAD + NH3 + Formate + Phosphate + L-Methionine + 5'-Deoxyadenosine + 5-hydroxybenzimidazole  (cytosol)
   Genes: k141_25990_271_1566

PWY-8095
1. 5-hydroxybenzimidazole synthase, EC 4.1.99.23
   NADH + S-Adenosyl-L-methionine + AIR -> H+ + NAD + NH3 + Formate + Phosphate + L-Methionine + 5'-Deoxyadenosine + 5-hydroxybenzimidazole  (cytosol)
   Genes: k141_25990_271_1566

PWY-8096
1. 5-hydroxybenzimidazole synthase, EC 4.1.99.23
   NADH + S-Adenosyl-L-methionine + AIR -> H+ + NAD + NH3 + Formate + Phosphate + L-Methionine + 5'-Deoxyadenosine + 5-hydroxybenzimidazole  (cytosol)
   Genes: k141_25990_271_1566

PWY-8097
1. 5-hydroxybenzimidazole synthase, EC 4.1.99.23
   NADH + S-Adenosyl-L-methionine + AIR -> H+ + NAD + NH3 + Formate + Phosphate + L-Methionine + 5'-Deoxyadenosine + 5-hydroxybenzimidazole  (cytosol)
   Genes: k141_25990_271_1566

NADP-RED-FD-NADH
1. Coupled NADP reduction via ferredoxin and NADH (Nfn), EC 1.6.1.4
   H+ + 2 NADP + NADH + 2 Reducedferredoxin -> NAD + 2 NADPH + 2 Oxidizedferredoxin  (cytosol)
   Genes: k141_75183_730_2

Dummy subsystem
1. inulinase, intracellular, EC 3.2.1.7
   11 H2O + (2,1-beta-D-fructan) -> D-Glucose + 11 D-Fructose  (cytosol)
   Genes: k141_98412_6348_4063